Organism: Mycobacterium ostraviense. Proteins placed by automatic annotation (unreviewed entries).

Member: glutamate--cysteine ligase (EC 6.3.2.2). Genes: egtA (A4G28_12185, A0A163YGG8)
  L-cysteine + L-glutamate + ATP = gamma-L-glutamyl-L-cysteine + ADP + phosphate + H(+) [RHEA:13285]
Member: L-histidine N(alpha)-methyltransferase (EC 2.1.1.44). Genes: egtD (A4G28_12170, A0A163YGB6)
  L-histidine + 3 S-adenosyl-L-methionine = hercynine + 3 S-adenosyl-L-homocysteine + 3 H(+) [RHEA:38471]
Member: gamma-glutamyl hercynylcysteine S-oxide synthase (EC 1.14.99.50). Genes: egtB (A4G28_12180, A0A163YGF9)
  gamma-L-glutamyl-L-cysteine + hercynine + O2 = gamma-L-glutamyl-hercynylcysteine S-oxide + H2O [RHEA:42672]
Member: gamma-glutamyl hercynylcysteine S-oxide hydrolase (EC 3.5.1.118). Genes: egtC (A4G28_12175, A0A163YGE5)
  gamma-L-glutamyl-hercynylcysteine S-oxide + H2O = S-(hercyn-2-yl)-L-cysteine S-oxide + L-glutamate [RHEA:42684]
Member: hercynylcysteine S-oxide lyase (EC 4.4.1.36). Genes: egtE (A4G28_12165, A0A163YGB0)
  S-(hercyn-2-yl)-L-cysteine S-oxide + AH2 + H(+) = ergothioneine + pyruvate + A + NH4(+) [RHEA:42688]

Pathway: ergothioneine biosynthesis (amino-acid biosynthesis) in Mycobacterium ostraviense.
